UMP biosynthesis via salvage pathway in Gossypium gossypioides

Class: Pyrimidine metabolism. Proteins placed by automatic annotation (unreviewed entries).

Sub-pathway: UMP from uridine
Step 1 of 1: uridine/cytidine kinase (EC 2.7.1.48). Genes: Gogos_009567 (A0A7J9CFN1), Gogos_001943 (A0A7J9CPV5)
  uridine + ATP = UMP + ADP + H(+) [RHEA:16825]
  cytidine + ATP = CMP + ADP + H(+) [RHEA:24674]
Step 1 of 1: uridine/cytidine kinase (EC 2.7.1.48). Genes: Gogos_017302 (A0A7J9BA83), Gogos_000977 (A0A7J9CUB4), Gogos_022348 (A0A7J9D1J3)
  cytidine + ATP = CMP + ADP + H(+) [RHEA:24674]
  uridine + ATP = UMP + ADP + H(+) [RHEA:16825]

Not placed at a step:
Other members. Genes: Gogos_017837 (A0A7J9BBZ2), Gogos_009567 (A0A7J9CG45), Gogos_003030 (A0A7J9CL38), Gogos_000977 (A0A7J9CUR6)
